Organism: Anas zonorhyncha. Proteins placed by automatic annotation (unreviewed entries).

Member: phosphoenolpyruvate carboxykinase (GTP) (EC 4.1.1.32). Genes: ENSAZOG00000002593.1 (A0A8B9U4U8)
  oxaloacetate + GTP = phosphoenolpyruvate + GDP + CO2 [RHEA:10388]
  L-seryl-[protein] + GTP = O-phospho-L-seryl-[protein] + GDP + H(+) [RHEA:64020]
Member: fructose-bisphosphatase (EC 3.1.3.11). Genes: ENSAZOG00000008049.1 (A0A8B9UTH5), ENSAZOG00000008112.1 (A0A8B9UTL5)
  beta-D-fructose 1,6-bisphosphate + H2O = beta-D-fructose 6-phosphate + phosphate [RHEA:11064]
Member: triose-phosphate isomerase (EC 5.3.1.1); methylglyoxal synthase (EC 4.2.3.3). Genes: ENSAZOG00000007950.1 (A0A8B9UQ47)
  D-glyceraldehyde 3-phosphate = dihydroxyacetone phosphate [RHEA:18585]
  dihydroxyacetone phosphate = methylglyoxal + phosphate [RHEA:17937]
Other members. Genes: ENSAZOG00000007076.1 (A0A8B9UL39)

Pathway: gluconeogenesis (carbohydrate biosynthesis) in Anas zonorhyncha.
